One subsystem of EMBL GEMs Polaromonas jejuensis NBRC 106434, a genome-scale metabolic model of Polaromonas jejuensis NBRC 106434: 81 reactions and 3 genes.
The model file names no subsystems; reactions are grouped by the subsystem or pathway that their identifiers have in BiGG, VMH, KEGG or MetaCyc, so a group may be only a fragment of its pathway.

reaction | equation | compartment | EC | gene rule | PMID
(S)-Propane-1,2-diol transport via diffusion (extracellular to periplasm) | (S)-Propane-1,2-diol [extracellular space] <-> (S)-Propane-1,2-diol [periplasm] | several | - | - | -
Acetate transport via diffusion (extracellular to periplasm) | Acetate [extracellular space] <-> Acetate [periplasm] | several | - | WP_068833660.1 | -
Agmatine transport via diffusion (extracellular to periplasm) | Agmatine [extracellular space] <-> Agmatine [periplasm] | several | - | - | -
Allantoin transport via diffusion (extracellular to periplasm) | Allantoin [extracellular space] <-> Allantoin [periplasm] | several | - | - | -
L-asparagine transport via diffusion (extracellular to periplasm) | L-Asparagine [extracellular space] <-> L-Asparagine [periplasm] | several | - | - | -
Arsenite transport via diffusion (extracellular to periplasm) | Arsenite [extracellular space] <-> Arsenite [periplasm] | several | - | - | -
L-aspartate transport via diffusion (extracellular to periplasm) | L-Aspartate [extracellular space] <-> L-Aspartate [periplasm] | several | - | - | -
Butyrate transport via diffusion (extracellular to periplasm) | Butyrate (n-C4:0) [extracellular space] <-> Butyrate (n-C4:0) [periplasm] | several | - | WP_068833660.1 | -
Calcium (Ca+2) transport via diffusion (extracellular to periplasm) | Calcium [extracellular space] <-> Calcium [periplasm] | several | 3.6.3.8 | WP_068833660.1 | -
Choline transport via diffusion (extracellular to periplasm) | Choline [extracellular space] <-> Choline [periplasm] | several | - | - | -
Chloride (Cl-1) transport via diffusion (extracellular to periplasm) | Chloride [extracellular space] <-> Chloride [periplasm] | several | - | WP_068833660.1 | -
CO2 transport via diffusion (extracellular to periplasm) | CO2 [extracellular space] <-> CO2 [periplasm] | several | - | WP_068833660.1 | -
Cobalt (Co+2) transport via diffusion (extracellular to periplasm) | Co2+ [extracellular space] <-> Co2+ [periplasm] | several | - | WP_068833660.1 | -
Copper (Cu+2) transport via diffusion (extracellular to periplasm) | Cu2+ [extracellular space] <-> Cu2+ [periplasm] | several | - | WP_068833660.1 | -
Copper (Cu+1) transport via diffusion (extracellular to periplasm) | Cu+ [extracellular space] <-> Cu+ [periplasm] | several | - | WP_068833660.1 | -
Decanoate transport via diffusion (extracellular to periplasm) | Decanoate (n-C10:0) [extracellular space] <-> Decanoate (n-C10:0) [periplasm] | several | - | - | -
D-lactate transport via diffusion (extracellular to periplasm) | D-Lactate [extracellular space] <-> D-Lactate [periplasm] | several | - | - | -
Ethanol transport via diffusion (extracellular to periplasm) | Ethanol [extracellular space] <-> Ethanol [periplasm] | several | - | WP_068833660.1 | -
Iron (II) transport via diffusion (extracellular to periplasm) | Fe2+ [extracellular space] <-> Fe2+ [periplasm] | several | - | WP_068833660.1 | -
Iron (III) transport via diffusion (extracellular to periplasm) | Fe3+ [extracellular space] <-> Fe3+ [periplasm] | several | - | WP_068833660.1 | -
Formate transport via diffusion (extracellular to periplasm) | Formate [extracellular space] <-> Formate [periplasm] | several | - | WP_068833660.1 | -
Fumarate transport via diffusion (extracellular to periplasm) | Fumarate [extracellular space] <-> Fumarate [periplasm] | several | - | - | -
Glycero-3-phosphocholine transport via diffusion (extracellular to periplasm) | Sn-Glycero-3-phosphocholine [extracellular space] <-> Sn-Glycero-3-phosphocholine [periplasm] | several | - | - | -
Glycero-3-phospho-1-inositol transport via diffusion (extracellular to periplasm) | Sn-Glycero-3-phospho-1-inositol [extracellular space] <-> Sn-Glycero-3-phospho-1-inositol [periplasm] | several | - | - | -
Glycerophosphserine transport via diffusion (extracellular to periplasm) | Glycerophosphoserine [extracellular space] <-> Glycerophosphoserine [periplasm] | several | - | - | -
L-galactonate transport via diffusion (extracellular to periplasm) | L-Galactonate [extracellular space] <-> L-Galactonate [periplasm] | several | - | - | -
D-galacturonate transport via diffusion (extracellular to periplasm) | D-Galacturonate [extracellular space] <-> D-Galacturonate [periplasm] | several | - | WP_068833660.1 | -
Glucose transport via diffusion (extracellular to periplasm) | D-Glucose [extracellular space] <-> D-Glucose [periplasm] | several | - | WP_084389640.1 | -
D-glucuronat transport via diffusion (extracellular to periplasm) | D-Glucuronate [extracellular space] <-> D-Glucuronate [periplasm] | several | - | WP_068833660.1 | -
L-glutamine transport via diffusion (extracellular to periplasm) | L-Glutamine [extracellular space] <-> L-Glutamine [periplasm] | several | - | - | -
Glycine betaine transport via diffusion (extracellular to periplasm) | Glycine betaine [extracellular space] <-> Glycine betaine [periplasm] | several | - | - | -
Glycerol-2-phosphate transport via diffusion (extracellular to periplasm) | Glycerol 2-phosphate [extracellular space] <-> Glycerol 2-phosphate [periplasm] | several | - | - | -
Glycolate transport via diffusion (extracellular to periplasm) | Glycolate [extracellular space] <-> Glycolate [periplasm] | several | - | - | -
Glycerol transport via diffusion (extracellular to periplasm) | Glycerol [extracellular space] <-> Glycerol [periplasm] | several | - | WP_068833660.1 or WP_084389640.1 | -
Glycine transport via diffusion (extracellular to periplasm) | Glycine [extracellular space] <-> Glycine [periplasm] | several | - | - | -
H2O transport via diffusion (extracellular to periplasm) | H2O [extracellular space] <-> H2O [periplasm] | several | - | WP_068833660.1 or WP_068834270.1 (can also be spontaneous) | -
Hydrogen transport via diffusion (extracellular to periplasm) | H2 [extracellular space] <-> H2 [periplasm] | several | - | WP_068833660.1 | -
3-hydroxycinnamic acid transport via diffusion (extracellular to periplasm) | 3-hydroxycinnamic acid [extracellular space] <-> 3-hydroxycinnamic acid [periplasm] | several | - | - | -
L-histidine transport via diffusion (extracellular to periplasm) | L-Histidine [extracellular space] <-> L-Histidine [periplasm] | several | - | - | -
Proton transport via diffusion (extracellular to periplasm) | H+ [extracellular space] <-> H+ [periplasm] | several | - | WP_068833660.1 | -
Hexanoate transport via diffusion (extracellular to periplasm) | Hexanoate (n-C6:0) [extracellular space] <-> Hexanoate (n-C6:0) [periplasm] | several | - | - | -
Hypoxanthine transport via diffusion (extracellular to periplasm) | Hypoxanthine [extracellular space] <-> Hypoxanthine [periplasm] | several | - | WP_068833660.1 | -
L-isoleucine transport via diffusion (extracellular to periplasm) | L-Isoleucine [extracellular space] <-> L-Isoleucine [periplasm] | several | - | WP_068833660.1 | -
Potassium transport via diffusion (extracellular to periplasm) | Potassium [extracellular space] <-> Potassium [periplasm] | several | - | WP_068833660.1 | -
L-leucine transport via diffusion (extracellular to periplasm) | L-Leucine [extracellular space] <-> L-Leucine [periplasm] | several | - | WP_068833660.1 | -
L-lactate transport via diffusion (extracellular to periplasm) | L-Lactate [extracellular space] <-> L-Lactate [periplasm] | several | - | - | -
L-lysine transport via diffusion (extracellular to periplasm) | L-Lysine [extracellular space] <-> L-Lysine [periplasm] | several | - | WP_068833660.1 | -
D-Malate transport via diffusion (extracellular to periplasm) | D-Malate [extracellular space] <-> D-Malate [periplasm] | several | - | - | -
Malate transport via diffusion (extracellular to periplasm) | L-Malate [extracellular space] <-> L-Malate [periplasm] | several | - | - | -
Methanol transport via diffusion (extracellular to periplasm) | Methanol [extracellular space] <-> Methanol [periplasm] | several | - | WP_068833660.1 | -
L-methionine transport via diffusion (extracellular to periplasm) | L-Methionine [extracellular space] <-> L-Methionine [periplasm] | several | - | - | -
Magnesium (Mg+2) transport via diffusion (extracellular to periplasm) | Magnesium [extracellular space] <-> Magnesium [periplasm] | several | - | WP_068833660.1 | -
Manganese (Mn+2) transport via diffusion (extracellular to periplasm) | Mn2+ [extracellular space] <-> Mn2+ [periplasm] | several | - | WP_068833660.1 | -
Molybdate transport via diffusion (extracellular to periplasm) | Molybdate [extracellular space] <-> Molybdate [periplasm] | several | - | WP_068833660.1 | -
Sodium transport via diffusion (extracellular to periplasm) | Sodium [extracellular space] <-> Sodium [periplasm] | several | - | WP_068833660.1 | -
Ammonia transport via diffusion (extracellular to periplasm) | Ammonium [extracellular space] <-> Ammonium [periplasm] | several | - | WP_068833660.1 (can also be spontaneous) | -
Nickel transport via diffusion (extracellular to periplasm) | Nickel [extracellular space] <-> Nickel [periplasm] | several | - | WP_068833660.1 | -
Nitrite transport via diffusion (extracellular to periplasm) | Nitrite [extracellular space] <-> Nitrite [periplasm] | several | - | WP_068833660.1 | -
Nitrate transport via diffusion (extracellular to periplasm) | Nitrate [extracellular space] <-> Nitrate [periplasm] | several | - | WP_068833660.1 | -
Oxaloacetate transport via diffusion extracellular to periplasm | Oxaloacetate [extracellular space] <-> Oxaloacetate [periplasm] | several | 5.3.2.2 | - | -
Octanoate transport via diffusion (extracellular to periplasm) | Octanoate (n-C8:0) [extracellular space] <-> Octanoate (n-C8:0) [periplasm] | several | - | - | -
Orotate transport via diffusion (extracellular to periplasm) | Orotate [extracellular space] <-> Orotate [periplasm] | several | - | - | -
Phenethylacetaldehyde transport via diffusion (extracellular to periplasm) | Phenylacetaldehyde [extracellular space] <-> Phenylacetaldehyde [periplasm] | several | - | - | -
Phosphate transport via diffusion (extracellular to periplasm) | Phosphate [extracellular space] <-> Phosphate [periplasm] | several | - | WP_068833660.1 | -
Propionate transport via diffusion | Propionate (n-C3:0) [extracellular space] <-> Propionate (n-C3:0) [periplasm] | several | - | WP_068833660.1 | -
L-Prolinylglycine transport via diffusion (extracellular to periplasm) | L-Prolinylglycine [extracellular space] <-> L-Prolinylglycine [periplasm] | several | - | - | -
Pyruvate transport via diffusion (extracellular to periplasm) | Pyruvate [extracellular space] <-> Pyruvate [periplasm] | several | - | WP_068833660.1 | -
Quinate transport via diffusion (extracellular to periplasm) | Quinate [extracellular space] <-> Quinate [periplasm] | several | - | - | -
Ribose transport via diffusion (extracellular to periplasm) | D-Ribose [extracellular space] <-> D-Ribose [periplasm] | several | - | - | -
Shikimate transport via diffusion (extracellular to periplasm) | Shikimate [extracellular space] <-> Shikimate [periplasm] | several | - | - | -
Sulfite transport via diffusion (extracellular to periplasm) | Sulfite [extracellular space] <-> Sulfite [periplasm] | several | - | WP_068833660.1 | -
Sulfate transport via diffusion (extracellular to periplasm) | Sulfate [extracellular space] <-> Sulfate [periplasm] | several | - | WP_068833660.1 | -
Spermidine transport via diffusion (extracellular to periplasm) | Spermidine [extracellular space] <-> Spermidine [periplasm] | several | - | - | -
D-tartrate transport via diffusion (extracellular to periplasm) | D-tartrate [extracellular space] <-> D-tartrate [periplasm] | several | - | - | -
L-threonine transport via diffusion (extracellular to periplasm) | L-Threonine [extracellular space] <-> L-Threonine [periplasm] | several | - | - | -
Thiosulfate transport via diffusion (extracellular to periplasm) | Thiosulfate [extracellular space] <-> Thiosulfate [periplasm] | several | - | WP_068833660.1 | -
L-tyrosine transport via diffusion (extracellular to periplasm) | L-Tyrosine [extracellular space] <-> L-Tyrosine [periplasm] | several | - | - | -
Uracil transport via diffusion (extracellular to periplasm) | Uracil [extracellular space] <-> Uracil [periplasm] | several | - | - | -
L-valine transport via diffusion (extracellular to periplasm) | L-Valine [extracellular space] <-> L-Valine [periplasm] | several | - | WP_068833660.1 | -
L-xylulose transport via diffusion (extracellular to periplasm) | L-Xylulose [extracellular space] <-> L-Xylulose [periplasm] | several | - | - | -
Zinc (Zn+2) transport via diffusion (extracellular to periplasm) | Zinc [extracellular space] <-> Zinc [periplasm] | several | - | WP_068833660.1 | -

Genes: WP_068833660.1, WP_084389640.1, WP_068834270.1

Subsystem: Transport, Outer Membrane Porin